MapMan bin: Coenzyme metabolism > tetrahydrofolate metabolism > pterin biosynthesis > Nudix-type hydrolase
Species: Beta vulgaris
Database: MapMan bin assignment (PLAZA 5.0)
Identifier: 7.5.2.2
Parent bin: Coenzyme metabolism > tetrahydrofolate metabolism > pterin biosynthesis

Genes assigned to this bin (1):
- EL10Ac6g14527
